Translesion synthesis by REV1

Organism: Schizosaccharomyces pombe
Source: Reactome R-SPO-110312; GO: error-prone translesion synthesis (GO:0042276)

Inferred computationally, by protein orthology, from the curated human pathway; names of forms and residue numbers follow that pathway's proteins.

PMID: 20164194, 22859296, 23143872, 24449906, 10536157, 19153606, 16344468, 10760286, 17517887, 8658138

Parent pathway: Translesion synthesis by Y family DNA polymerases bypasses lesions on DNA template

Steps in order:

Reaction 1: REV1 binds AP-dsDNA
MonoUb:K164-PCNA:RPA:RFC:AP-DNA Template + REV1 -> REV1:MonoUb:K164-PCNA:RPA:RFC:AP-DNA Template
Location: nucleoplasm
Where:
  MonoUb:K164-PCNA:RPA:RFC:AP-DNA Template = complex of MonoUb:K164-PCNA:RPA:RFC, Ghost homologue of AP-DNA Template
  MonoUb:K164-PCNA:RPA:RFC = complex of RPA heterotrimer, RFC Heteropentamer, MonoUb:K164-PCNA homotrimer
  RPA heterotrimer = complex of ssb2(1-270), Ghost homologue of RPA1, ssb3
  RFC Heteropentamer = complex of RFC2 (rfc4), RFC4 (rfc2), RFC1, RFC5 (rfc3), rfc5
  MonoUb:K164-PCNA homotrimer = complex of MonoUb:K164-PCNA, 2 pcn1
  MonoUb:K164-PCNA = complex of pcn1 {ubiquitinylated lysine at 164}, Ghost homologue of Ub
  REV1:MonoUb:K164-PCNA:RPA:RFC:AP-DNA Template = complex of MonoUb:K164-PCNA:RPA:RFC:AP-DNA Template, REV1
PMID: 10536157, 16344468, 10760286, 17517887
Followed by: step 2

Reaction 2: REV1 inserts dCMP opposite to AP sites in DNA
dCTP + REV1:MonoUb:K164-PCNA:RPA:RFC:AP-DNA Template -> REV1:MonoUb:K164-PCNA:RPA:RFC:(AP:Cyt)-DNA Template
Location: nucleoplasm
Enzyme or catalyst: REV1:MonoUb:K164-PCNA:RPA:RFC:AP-DNA Template, deoxycytidyl transferase activity (active unit: REV1)
Where:
  REV1:MonoUb:K164-PCNA:RPA:RFC:(AP:Cyt)-DNA Template = complex of REV1, MonoUb:K164-PCNA:RPA:RFC:(AP:Cyt)-dsDNA
  MonoUb:K164-PCNA:RPA:RFC:(AP:Cyt)-dsDNA = complex of Ghost homologue of (AP:Cyt)-DNA Template, MonoUb:K164-PCNA:RPA:RFC
PMID: 8751446, 10536157, 11917024, 10760286
Followed by: step 4

Reaction 3: Formation of Pol zeta complex
rev7 + REV3L -> POLZ
Location: nucleoplasm
Where:
  POLZ = complex of rev7, REV3L
PMID: 20164194, 10660610, 11485998
Followed by: step 4

Reaction 4: REV1 recruits POLZ to (AP:Cyt)-DNA Template
REV1:MonoUb:K164-PCNA:RPA:RFC:(AP:Cyt)-DNA Template + POLZ -> POLZ:REV1:MonoUb:K164-PCNA:RPA:RFC:(AP:Cyt)-DNA Template
Location: nucleoplasm
Where:
  POLZ:REV1:MonoUb:K164-PCNA:RPA:RFC:(AP:Cyt)-DNA Template = complex of REV1:MonoUb:K164-PCNA:RPA:RFC:(AP:Cyt)-DNA Template, POLZ
PMID: 20164194, 8751446, 23143872, 22859296
Followed by: step 5

Reaction 5: POLZ extends translesion synthesis
10 dNTP + POLZ:REV1:MonoUb:K164-PCNA:RPA:RFC:(AP:Cyt)-DNA Template -> 10 PPi + REV1:MonoUb:K164-PCNA:RPA:RFC:(AP:Cyt-mispairedPolydNMP)-DNA Template + POLZ
Location: nucleoplasm
Enzyme or catalyst: POLZ:REV1:MonoUb:K164-PCNA:RPA:RFC:(AP:Cyt)-DNA Template, DNA-directed DNA polymerase activity (active unit: POLZ) (EC 2.7.7.7)
Where:
  dNTP = 2'-deoxyribonucleoside triphosphate
  REV1:MonoUb:K164-PCNA:RPA:RFC:(AP:Cyt-mispairedPolydNMP)-DNA Template = complex of REV1, Ghost homologue of (AP:Cyt-mispaireddNMPs)-DNA Template, MonoUb:K164-PCNA:RPA:RFC
PMID: 8751446, 21143968, 24449906, 19153606, 8658138
Leads on, in another pathway, to: Termination of translesion DNA synthesis

Members (11): pcn1, rev1, rev3, rev7, rfc1, rfc2, rfc3, rfc4, rfc5, ssb2, ssb3